DTDP-L-rhamnose biosynthesis in Nonomuraea pusilla

Class: Carbohydrate biosynthesis. Proteins placed by automatic annotation (unreviewed entries).

Other members. Genes: SAMN05660976_02811 (A0A1H7R638)
